# Terpenoid backbone biosynthesis - Treponema rectale
KEGG pathway trc00900
Organism: Treponema rectale (Prokaryotes > Bacteria > Spirochaetota > Treponema)
Genes are placed on KEGG's reference pathway by orthology. The organism may not use every step.
Class: Metabolism > Metabolism of terpenoids and polyketides

Terpenoids, also known as isoprenoids, are a large class of natural products consisting of isoprene (C5) units. There are two biosynthetic pathways, the mevalonate pathway and the non-mevalonate pathway or the MEP/DOXP pathway, for the terpenoid building blocks: isopentenyl diphosphate (IPP) and dimethylallyl diphosphate (DMAPP). The action of prenyltransferases then generates higher-order building blocks: geranyl diphosphate (GPP), farsenyl diphosphate (FPP), and geranylgeranyl diphosphate (GGPP), which are the precursors of monoterpenoids (C10), sesquiterpenoids (C15), and diterpenoids (C20), respectively. Condensation of these building blocks gives rise to the precursors of sterols (C30) and carotenoids (C40). The MEP/DOXP pathway is absent in higher animals and fungi, but in green plants the MEP/DOXP and mevalonate pathways co-exist in separate cellular compartments. The MEP/DOXP pathway, operating in the plastids, is responsible for the formation of essential oil monoterpenes and linalyl acetate, some sesquiterpenes, diterpenes, and carotenoids and phytol. The mevalonate pathway, operating in the cytosol, gives rise to triterpenes, sterols, and most sesquiterpenes.

## C5 isoprenoid biosynthesis, non-mevalonate pathway (module M00096, partly present)
(1) D-Glyceraldehyde 3-phosphate + Pyruvate <=> 1-Deoxy-D-xylulose 5-phosphate. Pyruvate + D-Glyceraldehyde 3-phosphate <=> 1-Deoxy-D-xylulose 5-phosphate + CO2 (R05636, EC 2.2.1.7). Catalysed by 1-deoxy-D-xylulose-5-phosphate synthase: DYE49_04215, dxs (DYE49_06350).
(2) 1-Deoxy-D-xylulose 5-phosphate => 2-C-Methyl-D-erythritol 4-phosphate. 2-C-Methyl-D-erythritol 4-phosphate + NADP+ <=> 1-Deoxy-D-xylulose 5-phosphate + NADPH + H+ (R05688, EC 1.1.1.267). Catalysed by 1-deoxy-D-xylulose-5-phosphate reductoisomerase: DYE49_01850, DYE49_05595.
(3) 2-C-Methyl-D-erythritol 4-phosphate => 4-(Cytidine 5'-diphospho)-2-C-methyl-D-erythritol. Reaction R05633. No gene is listed for this step.
(4) 4-(Cytidine 5'-diphospho)-2-C-methyl-D-erythritol => 2-Phospho-4-(cytidine 5'-diphospho)-2-C-methyl-D-erythritol. 4-(Cytidine 5'-diphospho)-2-C-methyl-D-erythritol + ATP <=> 2-Phospho-4-(cytidine 5'-diphospho)-2-C-methyl-D-erythritol + ADP (R05634, EC 2.7.1.148). Catalysed by 4-diphosphocytidyl-2-C-methyl-D-erythritol kinase: ispE (DYE49_07900).
(5) 2-Phospho-4-(cytidine 5'-diphospho)-2-C-methyl-D-erythritol => 2-C-Methyl-D-erythritol 2,4-cyclodiphosphate. Reaction R05637. No gene is listed for this step.
(6) 2-C-Methyl-D-erythritol 2,4-cyclodiphosphate => 1-Hydroxy-2-methyl-2-butenyl 4-diphosphate. 2-C-Methyl-D-erythritol 2,4-cyclodiphosphate + 2 Reduced ferredoxin <=> 1-Hydroxy-2-methyl-2-butenyl 4-diphosphate + H2O + 2 Oxidized ferredoxin (R08689, EC 1.17.7.1). Catalysed by (E)-4-hydroxy-3-methylbut-2-enyl-diphosphate synthase: ispG (DYE49_04315), DYE49_05135. Alternatively: 1-Hydroxy-2-methyl-2-butenyl 4-diphosphate + H2O + Oxidized flavodoxin <=> 2-C-Methyl-D-erythritol 2,4-cyclodiphosphate + Reduced flavodoxin (R10859, EC 1.17.7.3). Catalysed by (E)-4-hydroxy-3-methylbut-2-enyl-diphosphate synthase: ispG, DYE49_05135.
(7) 1-Hydroxy-2-methyl-2-butenyl 4-diphosphate => Isopentenyl diphosphate. 1-Hydroxy-2-methyl-2-butenyl 4-diphosphate + 2 Reduced ferredoxin + 2 H+ <=> Isopentenyl diphosphate + 2 Oxidized ferredoxin + H2O (R05884, EC 1.17.7.4). Catalysed by 4-hydroxy-3-methylbut-2-en-1-yl diphosphate reductase: DYE49_04350, ispH (DYE49_11860).
(8) Isopentenyl diphosphate <=> Dimethylallyl diphosphate. Reaction R01123. No gene is listed for this step.

## Further reactions
1-Hydroxy-2-methyl-2-butenyl 4-diphosphate => Dimethylallyl diphosphate. Dimethylallyl diphosphate + 2 Oxidized ferredoxin + H2O <=> 1-Hydroxy-2-methyl-2-butenyl 4-diphosphate + 2 Reduced ferredoxin + 2 H+ (R08210, EC 1.17.7.4). Catalysed by 4-hydroxy-3-methylbut-2-en-1-yl diphosphate reductase: DYE49_04350, ispH.
trans,trans-Farnesyl diphosphate => di-trans,poly-cis-Undecaprenyl diphosphate. trans,trans-Farnesyl diphosphate + 8 Isopentenyl diphosphate <=> di-trans,poly-cis-Undecaprenyl diphosphate + 8 Diphosphate (R06447, EC 2.5.1.31). Catalysed by undecaprenyl diphosphate synthase: uppS (DYE49_01840), uppS (DYE49_05605).
S-Farnesyl protein => Protein C-terminal S-farnesyl-L-cysteine. S-Farnesyl protein + H2O <=> Protein C-terminal S-farnesyl-L-cysteine + Peptide (R09845, EC 3.4.24.84). Catalysed by STE24 endopeptidase: DYE49_11530.

## Compounds on the reference map, across all species
Pyruvate; Acetyl-CoA; D-Glyceraldehyde 3-phosphate; Isopentenyl diphosphate; Dimethylallyl diphosphate; Acetoacetyl-CoA; Geranyl diphosphate; Geranylgeranyl diphosphate; (S)-3-Hydroxy-3-methylglutaryl-CoA; (R)-Mevalonate; trans,trans-Farnesyl diphosphate; (R)-5-Phosphomevalonate; (2E,6E)-Farnesol; (R)-5-Diphosphomevalonate; all-trans-Hexaprenyl diphosphate; cis-1,4-Polyisoprene; 2-trans,6-trans-Farnesal; all-trans-Nonaprenyl diphosphate; all-trans-Octaprenyl diphosphate; all-trans-Heptaprenyl diphosphate; Protein C-terminal S-farnesyl-L-cysteine; di-trans,poly-cis-Undecaprenyl diphosphate; Protein C-terminal S-farnesyl-L-cysteine methyl ester; Phytyl diphosphate; ditrans,polycis-Polyprenyl diphosphate; Polyprenol; 2-C-Methyl-D-erythritol 4-phosphate; 4-(Cytidine 5'-diphospho)-2-C-methyl-D-erythritol; 2-Phospho-4-(cytidine 5'-diphospho)-2-C-methyl-D-erythritol; 1-Deoxy-D-xylulose 5-phosphate; 2-C-Methyl-D-erythritol 2,4-cyclodiphosphate; 1-Hydroxy-2-methyl-2-butenyl 4-diphosphate; Isoprene; 2-cis,6-trans-Farnesyl diphosphate; all-trans-Decaprenyl diphosphate; trans,octacis-Decaprenyl diphosphate; Farnesylcysteine; 2-cis,6-cis-Farnesyl diphosphate; tritrans,heptacis-Undecaprenyl diphosphate; trans,polycis-Polyprenyl diphosphate; S-Farnesyl protein; trans,trans-Farnesyl phosphate; Isopentenyl phosphate; (R)-Mevalonate 3-phosphate; (R)-Mevalonate 3,5-bisphosphate; trans-Anhydromevalonate 5-phosphate

## Related pathways
Glycolysis / Gluconeogenesis; Cysteine and methionine metabolism
